One subsystem of Gut microbiome atlas model msp_0724, a genome-scale metabolic model of unclassified Sutterellaceae (metagenomic species pangenome msp_0724): 8 reactions.
The model file names no subsystems; reactions are grouped by the subsystem or pathway that their identifiers have in BiGG, VMH, KEGG or MetaCyc, so a group may be only a fragment of its pathway.

- H2O + L-Tryptophan → NH3 + Pyruvate + indol in the cytosol. L-Tryotophan indole-lyase (deaminating) (EC 4.1.99.1), no gene assigned.
- H2O + Formylanthranilate ⇌ Formate + H+ + Anthranilate in the cytosol. N-Formylanthranilate amidohydrolase (EC 3.5.1.9), no gene assigned.
- H2O + N-Formylkynurenine ⇌ Formate + H+ + L-Kynurenine in the cytosol. N-Formyl-L-kynurenine amidohydrolase (EC 3.5.1.9), no gene assigned.
- H2O + 5-Hydroxy-N-formylkynurenine ⇌ Formate + H+ + 5-Hydroxykynurenine in the cytosol. Aryl-formylamine amidohydrolase (EC 3.5.1.9), no gene assigned.
- NAD + CoA + 2-Oxoadipate → NADH + CO2 + Glutaryl-CoA in the cytosol. 2-Oxoadipate:lipoamde 2-oxidoreductase(decarboxylating and (EC 1.2.4.2, 1.8.1.4, 2.3.1.61), no gene assigned.
- H2O + NAD + Indoleacetaldehyde → NADH + 2 H+ + Indoleacetate in the cytosol. Indole-3-acetaldehyde:NAD+ oxidoreductase (EC 1.2.1.3), no gene assigned.
- H2O + Indole-3-acetamide → NH3 + Indoleacetate in the cytosol. Indole-3-acetamide amidohydrolase (EC 3.5.1.4), no gene assigned.
- H2O + NAD + 5-Hydroxyindoleacetaldehyde → NADH + 2 H+ + 5-Hydroxyindoleacetate in the cytosol. 5-Hydroxyindoleacetaldehyde:NAD+ oxidoreductase (EC 1.2.1.3), no gene assigned.

Subsystem: Tryptophan metabolism